A KEGG organism pathway
Organism: Bacillus atrophaeus (Prokaryotes > Bacteria > Bacilli > Bacillus)
Projected from a reference pathway through KEGG orthologs, so not all of it need apply to this organism.

Reaction sequence 1:
1) Phosphatidate => CDP-diacylglycerol. CTP + Phosphatidate <=> Diphosphate + CDP-diacylglycerol (R01799, EC 2.7.7.41). Catalysed by phosphatidate cytidylyltransferase: BATR1942_06070.
2) CDP-diacylglycerol => Phosphatidylserine. CDP-diacylglycerol + L-Serine <=> CMP + Phosphatidylserine (R01800, EC 2.7.8.8). Catalysed by CDP-diacylglycerol---serine O-phosphatidyltransferase: BATR1942_19770.
3) Phosphatidylserine => Phosphatidylethanolamine. Phosphatidylserine <=> Phosphatidylethanolamine + CO2 (R02055, EC 4.1.1.65). Catalysed by phosphatidylserine decarboxylase: BATR1942_19780.

Further reactions:
1,2-Diacyl-sn-glycerol => Phosphatidate. ATP + 1,2-Diacyl-sn-glycerol <=> ADP + Phosphatidate (R02240, EC 2.7.1.107). Catalysed by diacylglycerol kinase (ATP): BATR1942_00895.
sn-Glycero-3-phosphocholine => sn-Glycerol 3-phosphate + Choline. sn-Glycero-3-phosphocholine + H2O <=> Choline + sn-Glycerol 3-phosphate (R01030, EC 3.1.4.46). Catalysed by glycerophosphoryl diester phosphodiesterase: BATR1942_19670, BATR1942_10395, BATR1942_08010, BATR1942_02435.
sn-Glycerol 3-phosphate <=> Glycerone phosphate. sn-Glycerol 3-phosphate + NAD+ <=> Glycerone phosphate + NADH + H+ (R00842, EC 1.1.1.94). Catalysed by glycerol-3-phosphate dehydrogenase (NAD(P)+): gpsA (BATR1942_09285).
1-Acyl-sn-glycerol 3-phosphate => Phosphatidate. Phosphatidate + CoA <=> 1-Acyl-sn-glycerol 3-phosphate + Acyl-CoA (R02241, EC 2.3.1.51). Catalysed by 1-acyl-sn-glycerol-3-phosphate acyltransferase: BATR1942_02390.
Glycerone phosphate => sn-Glycerol 1-phosphate. sn-Glycerol 1-phosphate + NAD+ <=> Glycerone phosphate + NADH + H+ (R05679, EC 1.1.1.261). Catalysed by glycerol-1-phosphate dehydrogenase [NAD(P)+]: BATR1942_12140.
sn-Glycerol 1-phosphate => Heptaprenylglyceryl phosphate. sn-Glycerol 1-phosphate + all-trans-Heptaprenyl diphosphate <=> Heptaprenylglyceryl phosphate + Diphosphate (R12699, EC 2.5.1.-). Catalysed by heptaprenylglyceryl phosphate synthase: BATR1942_00830.
Heptaprenylglycerol => Diacetylheptaprenylglycerol. Heptaprenylglycerol + 2 Acetyl-CoA <=> Diacetylheptaprenylglycerol + 2 CoA (R12701, EC 2.3.1.-). Catalysed by heptaprenylglycerol acetyltransferase: BATR1942_15385.
Glycerone phosphate => sn-Glycerol 1-phosphate. sn-Glycerol 1-phosphate + NADP+ <=> Glycerone phosphate + NADPH + H+ (R05680, EC 1.1.1.261). Catalysed by glycerol-1-phosphate dehydrogenase [NAD(P)+]: BATR1942_12140.
sn-Glycerol 3-phosphate <=> Glycerone phosphate. sn-Glycerol 3-phosphate + NADP+ <=> Glycerone phosphate + NADPH + H+ (R00844, EC 1.1.1.94). Catalysed by glycerol-3-phosphate dehydrogenase (NAD(P)+): gpsA.
sn-Glycerol 3-phosphate <=> Glycerone phosphate. sn-Glycerol 3-phosphate + FAD <=> Glycerone phosphate + FADH2 (R00848, EC 1.1.5.3). Catalysed by glycerol-3-phosphate dehydrogenase: BATR1942_02250.
sn-Glycerol 3-phosphate => CDP-glycerol. CTP + sn-Glycerol 3-phosphate <=> Diphosphate + CDP-glycerol (R00856, EC 2.7.7.39). Catalysed by glycerol-3-phosphate cytidylyltransferase: BATR1942_15760, BATR1942_19715.
sn-Glycerol 3-phosphate => 1-Acyl-sn-glycerol 3-phosphate. Acyl phosphate + sn-Glycerol 3-phosphate <=> 1-Acyl-sn-glycerol 3-phosphate + Orthophosphate (R12241, EC 2.3.1.275). Catalysed by acyl phosphate:glycerol-3-phosphate acyltransferase: BATR1942_07070.
sn-Glycero-3-phosphoethanolamine => Ethanolamine + sn-Glycerol 3-phosphate. sn-Glycero-3-phosphoethanolamine + H2O <=> Ethanolamine + sn-Glycerol 3-phosphate (R01470, EC 3.1.4.46). Catalysed by glycerophosphoryl diester phosphodiesterase: BATR1942_19670, BATR1942_10395, BATR1942_08010, BATR1942_02435.
CDP-diacylglycerol => Phosphatidylglycerophosphate. CDP-diacylglycerol + sn-Glycerol 3-phosphate <=> CMP + Phosphatidylglycerophosphate (R01801, EC 2.7.8.5). Catalysed by CDP-diacylglycerol---glycerol-3-phosphate 3-phosphatidyltransferase: BATR1942_06260.
Phosphatidylglycerol => Cardiolipin. 2 Phosphatidylglycerol <=> Cardiolipin + Glycerol (R07390, EC 2.7.8.-). Catalysed by cardiolipin synthase A/B: BATR1942_16580, BATR1942_16250, BATR1942_16555.

Other genes on the map:
BATR1942_13040: lysophospholipase L2 [K01048; EC 3.1.1.5]

This pathway is Glycerophospholipid metabolism - Bacillus atrophaeus.
KEGG pathway bae00564
Class: Metabolism > Lipid metabolism

Modules complete in this genome:
Phosphatidylethanolamine (PE) biosynthesis, PA => PS => PE (M00093)
